Organism: Cinclus mexicanus. Proteins placed by automatic annotation (unreviewed entries).

Sub-pathway: orotate from (S)-dihydroorotate (quinone route)
Step 1 of 1: dihydroorotate dehydrogenase (quinone) (EC 1.3.5.2). Genes: Dhodh (CINMEX_R07408, A0A7L2IZQ4)
  (S)-dihydroorotate + a quinone = orotate + a quinol [RHEA:30187]

Sub-pathway: UMP from orotate
Step 2 of 2: orotidine-5'-phosphate decarboxylase (EC 4.1.1.23); orotate phosphoribosyltransferase (EC 2.4.2.10). Genes: Umps (CINMEX_R12232, A0A7L2J7Y3)
  orotidine 5'-phosphate + H(+) = UMP + CO2 [RHEA:11596]
  orotidine 5'-phosphate + diphosphate = orotate + 5-phospho-alpha-D-ribose 1-diphosphate [RHEA:10380]

Pathway: UMP biosynthesis via de novo pathway (pyrimidine metabolism) in Cinclus mexicanus.
